Organism: Psychrobacter nivimaris. Proteins placed by automatic annotation (unreviewed entries).

Sub-pathway: L-valine from pyruvate
Step 1 of 4: acetolactate synthase (EC 2.2.1.6). Genes: FQV37_1156 (A0A6N7BZ49), FQV37_1155 (A0A6N7C0J2)
  2 pyruvate + H(+) = (2S)-2-acetolactate + CO2 [RHEA:25249]
Step 2 of 4: ketol-acid reductoisomerase (NADP(+)) (EC 1.1.1.86); ketol-acid reductoisomerase [NAD(P)(+)] (EC 1.1.1.383). Genes: ilvC (FQV37_1157, A0A6N7BYZ9)
  (2R)-2,3-dihydroxy-3-methylbutanoate + NADP(+) = (2S)-2-acetolactate + NADPH + H(+) [RHEA:22068]
  (2R,3R)-2,3-dihydroxy-3-methylpentanoate + NADP(+) = (S)-2-ethyl-2-hydroxy-3-oxobutanoate + NADPH + H(+) [RHEA:13493]
Step 3 of 4: dihydroxy-acid dehydratase (EC 4.2.1.9). Genes: ilvD (FQV37_1032, A0A6N7C4D7)
  (2R)-2,3-dihydroxy-3-methylbutanoate = 3-methyl-2-oxobutanoate + H2O [RHEA:24809]
  (2R,3R)-2,3-dihydroxy-3-methylpentanoate = (S)-3-methyl-2-oxopentanoate + H2O [RHEA:27694]
Step 4 of 4: branched-chain-amino-acid transaminase (EC 2.6.1.42). Genes: ilvE (FQV37_581, A0A6N7BYQ1)
  L-isoleucine + 2-oxoglutarate = (S)-3-methyl-2-oxopentanoate + L-glutamate [RHEA:24801]
  L-valine + 2-oxoglutarate = 3-methyl-2-oxobutanoate + L-glutamate [RHEA:24813]
  L-leucine + 2-oxoglutarate = 4-methyl-2-oxopentanoate + L-glutamate [RHEA:18321]

Pathway: L-valine biosynthesis (amino-acid biosynthesis) in Psychrobacter nivimaris.
